One subsystem of phaeogem Chrysoparadoxa australica, a genome-scale metabolic model of Chrysoparadoxa australica: 4 reactions and 17 genes.

1. Carbon-dioxide:L-glutamine amido-ligase (ADP-forming,
   2 ATP + L-glutamine + hydrogencarbonate + H2O -> L-glutamate + carbamoyl phosphate + 2 ADP + phosphate + 2 H+  (cytosol)
   Genes: (C_australica_Contig_358_17_3 and C_australica_Contig_1541_1_7) or (C_australica_Contig_918_1_6) or (C_australica_Contig_592_3_39) or (C_australica_Contig_3092_1_1) or (C_australica_Contig_358_17_3) or (C_australica_Contig_16329_1_1 and C_australica_Contig_3092_1_1) or (C_australica_Contig_918_1_6 and C_australica_Contig_16329_1_1 and C_australica_Contig_3092_1_1) or (C_australica_Contig_17551_1_1 and C_australica_Contig_4585_1_1)

2. Carbamoyl-phosphate:L-ornithine carbamoyltransferase
   L-ornithine + carbamoyl phosphate <-> H+ + L-citrulline + phosphate  (cytosol)
   Genes: (C_australica_Contig_3834_2_1 and C_australica_Contig_757_2_1) or (C_australica_Contig_22_22_1) or (C_australica_Contig_3834_2_1) or (C_australica_Contig_757_2_1)

3. L-Citrulline:L-aspartate ligase (AMP-forming)
   L-aspartate + L-citrulline + ATP -> H+ + L-arginino-succinate + diphosphate + AMP  (cytosol)
   Genes: (C_australica_Contig_10604_1_1 and C_australica_Contig_10979_1_1 and C_australica_Contig_833_4_1) or (C_australica_Contig_10604_1_1 and C_australica_Contig_10979_1_1) or (C_australica_Contig_833_4_1)

4. N-(L-Argininosuccinate) arginie-lyase
   L-arginino-succinate <-> L-arginine + fumarate  (cytosol)
   Genes: (C_australica_Contig_6773_1_1 and C_australica_Contig_502_3_1 and C_australica_Contig_18033_1_1) or (C_australica_Contig_502_3_1) or (C_australica_Contig_18033_1_1) or (C_australica_Contig_6773_1_1) or (C_australica_Contig_6773_1_1 and C_australica_Contig_18033_1_1)

Subsystem: L-arginine biosynthesis IV (archaebacteria)